Organism: Fructilactobacillus fructivorans. Proteins placed by automatic annotation (unreviewed entries).

Sub-pathway: glycine from L-serine
Step 1 of 1: glycine hydroxymethyltransferase (EC 2.1.2.1). Genes: glyA (LfDm3_0843, A0A0C1PNU3)
  (6R)-5,10-methylene-5,6,7,8-tetrahydrofolate + glycine + H2O = (6S)-5,6,7,8-tetrahydrofolate + L-serine [RHEA:15481]

Pathway: glycine biosynthesis (amino-acid biosynthesis) in Fructilactobacillus fructivorans.
